Pathway: Virion - Ebolavirus, Lyssavirus and Morbillivirus - Struthio camelus australis (South African ostrich)
KEGG pathway scam03265
Organism: Struthio camelus australis (South African ostrich) (Eukaryotes > Animals > Birds > Palaeognathae)
Derived from the reference map by orthology, which does not show that the pathway is active here.
Class: Genetic Information Processing > Information processing in viruses

Genes:
NPC1 (104139124): Niemann-Pick C1 protein [K12385]
CHRNA1 (104148541): acetylcholine receptor subunit alpha isoform X1 [K04803]
NCAM1 (104141112): neural cell adhesion molecule 1 [K06491]
NCAM2 (104139633): neural cell adhesion molecule 2 isoform X1 [K06491]
PVRL4 (104139747): nectin-4 [K06593]
104153907: hepatic lectin-like [K06563]
